A KEGG organism pathway
Organism: Natronoglycomyces albus (Prokaryotes > Bacteria > Actinomycetota > Natronoglycomyces)
Projected from a reference pathway through KEGG orthologs, so not all of it need apply to this organism.

[Reaction sequence 1]
1. L-Glutamyl-tRNA(Glu) => (S)-4-Amino-5-oxopentanoate. L-Glutamyl-tRNA(Glu) + NADPH + H+ <=> (S)-4-Amino-5-oxopentanoate + tRNA(Glu) + NADP+ (R04109, EC 1.2.1.70). Catalysed by glutamyl-tRNA reductase: JQS30_01235.
2. (S)-4-Amino-5-oxopentanoate => 5-Aminolevulinate. 5-Aminolevulinate <=> (S)-4-Amino-5-oxopentanoate (R02272, EC 5.4.3.8). Catalysed by glutamate-1-semialdehyde 2,1-aminomutase: hemL (JQS30_14995).
3. 5-Aminolevulinate => Porphobilinogen. 2 5-Aminolevulinate <=> Porphobilinogen + 2 H2O (R00036, EC 4.2.1.24). Catalysed by porphobilinogen synthase: hemB (JQS30_01220).
4. Porphobilinogen => Hydroxymethylbilane. 4 Porphobilinogen + H2O <=> Hydroxymethylbilane + 4 Ammonia (R00084, EC 2.5.1.61). Catalysed by hydroxymethylbilane synthase: hemC (JQS30_01230).
5. Hydroxymethylbilane => Uroporphyrinogen III. Hydroxymethylbilane <=> Uroporphyrinogen III + H2O (R03165, EC 4.2.1.75). Catalysed by uroporphyrinogen III methyltransferase / synthase: JQS30_01225.
6. Uroporphyrinogen III => Coproporphyrinogen III. Uroporphyrinogen III <=> Coproporphyrinogen III + 4 CO2 (R03197, EC 4.1.1.37). Catalysed by uroporphyrinogen decarboxylase: hemE (JQS30_05710).
7. Coproporphyrinogen III => Coproporphyrin III. Coproporphyrinogen III + 3 Oxygen <=> Coproporphyrin III + 3 Hydrogen peroxide (R04178, EC 1.3.3.15). Catalysed by protoporphyrinogen/coproporphyrinogen III oxidase: hemG (JQS30_05715).
8. Coproporphyrin III => Fe-coproporphyrin III. Fe-coproporphyrin III + 2 H+ <=> Coproporphyrin III + Fe2+ (R11329, EC 4.99.1.9). Catalysed by protoporphyrin/coproporphyrin ferrochelatase: JQS30_07100.
9. Fe-coproporphyrin III => Heme. Fe-coproporphyrin III + 2 Hydrogen peroxide <=> Heme + 2 CO2 + 4 H2O (R11522, EC 1.3.98.5). Catalysed by hydrogen peroxide-dependent heme synthase: JQS30_05720.

[Reaction sequence 2]
1. L-Glutamyl-tRNA(Glu) => (S)-4-Amino-5-oxopentanoate. Reaction R04109 (JQS30_01235), as in step 1 of reaction sequence 1.
2. (S)-4-Amino-5-oxopentanoate => 5-Aminolevulinate. Reaction R02272 (hemL), as in step 2 of reaction sequence 1.
3. 5-Aminolevulinate => Porphobilinogen. Reaction R00036 (hemB), as in step 3 of reaction sequence 1.
4. Porphobilinogen => Hydroxymethylbilane. Reaction R00084 (hemC), as in step 4 of reaction sequence 1.
5. Hydroxymethylbilane => Uroporphyrinogen III. Reaction R03165 (JQS30_01225), as in step 5 of reaction sequence 1.
6. Uroporphyrinogen III => Precorrin 2. 2 S-Adenosyl-L-methionine + Uroporphyrinogen III <=> 2 S-Adenosyl-L-homocysteine + Precorrin 2 (R03194, EC 2.1.1.107). Catalysed by uroporphyrin-III C-methyltransferase / precorrin-2 dehydrogenase / sirohydrochlorin ferrochelatase: cobA (JQS30_12065); uroporphyrinogen III methyltransferase / synthase: JQS30_01225.
7. Precorrin 2 => Sirohydrochlorin. Precorrin 2 + NAD+ <=> Sirohydrochlorin + NADH + H+ (R03947, EC 1.3.1.76). Catalysed by uroporphyrin-III C-methyltransferase / precorrin-2 dehydrogenase / sirohydrochlorin ferrochelatase: cobA.
8. Sirohydrochlorin => Siroheme. Siroheme + 2 H+ <=> Fe2+ + Sirohydrochlorin (R02864, EC 4.99.1.4). Catalysed by uroporphyrin-III C-methyltransferase / precorrin-2 dehydrogenase / sirohydrochlorin ferrochelatase: cobA.

[Reaction sequence 3 (genes listed for only part of it)]
1. L-Glutamate => L-Glutamyl-tRNA(Glu). tRNA(Glu) + L-Glutamate + ATP <=> L-Glutamyl-tRNA(Glu) + Diphosphate + AMP (R05578, EC 6.1.1.17). Catalysed by glutamyl-tRNA synthetase: JQS30_10815.
2. L-Glutamyl-tRNA(Glu) => (S)-4-Amino-5-oxopentanoate. Reaction R04109 (JQS30_01235), as in step 1 of reaction sequence 1.
3. (S)-4-Amino-5-oxopentanoate => 5-Aminolevulinate. Reaction R02272 (hemL), as in step 2 of reaction sequence 1.
4. 5-Aminolevulinate => Porphobilinogen. Reaction R00036 (hemB), as in step 3 of reaction sequence 1.
5. Porphobilinogen => Hydroxymethylbilane. Reaction R00084 (hemC), as in step 4 of reaction sequence 1.
6. Hydroxymethylbilane => Uroporphyrinogen III. Reaction R03165 (JQS30_01225), as in step 5 of reaction sequence 1.
7. Uroporphyrinogen III => Coproporphyrinogen III. Reaction R03197 (hemE), as in step 6 of reaction sequence 1.
8. Coproporphyrinogen III => Protoporphyrinogen IX. Reaction R03220 or R06895. No gene is listed for this step.
9. Protoporphyrinogen IX => Protoporphyrin. Protoporphyrinogen IX + 3 Oxygen <=> Protoporphyrin + 3 Hydrogen peroxide (R03222, EC 1.3.3.4). Catalysed by protoporphyrinogen/coproporphyrinogen III oxidase: hemG.
10. Protoporphyrin => Heme. Protoporphyrin + Fe2+ <=> Heme + 2 H+ (R00310, EC 4.98.1.1). Catalysed by protoporphyrin/coproporphyrin ferrochelatase: JQS30_07100.

[Further reactions]
- Cob(II)yrinate a,c diamide => Adenosyl cobyrinate a,c diamide. 2 ATP + 2 Cob(II)yrinate a,c diamide + [Reduced NADPH---hemoprotein reductase] <=> 2 Triphosphate + 2 Adenosyl cobyrinate a,c diamide + [Oxidized NADPH---hemoprotein reductase] (R12184, EC 2.5.1.17). Catalysed by cob(I)alamin adenosyltransferase: JQS30_14510.
- Dimethylbenzimidazole => N1-(5-Phospho-alpha-D-ribosyl)-5,6-dimethylbenzimidazole. Nicotinate D-ribonucleotide + Dimethylbenzimidazole <=> Nicotinate + N1-(5-Phospho-alpha-D-ribosyl)-5,6-dimethylbenzimidazole + H+ (R04148, EC 2.4.2.21). Catalysed by nicotinate-nucleotide--dimethylbenzimidazole phosphoribosyltransferase: JQS30_05480.
- Cob(I)yrinate a,c diamide => Adenosyl cobyrinate a,c diamide. Cob(I)yrinate a,c diamide + ATP <=> Adenosyl cobyrinate a,c diamide + Triphosphate (R05220, EC 2.5.1.17). Catalysed by cob(I)alamin adenosyltransferase: JQS30_14510.
- Uroporphyrinogen I => Coproporphyrinogen I. Uroporphyrinogen I <=> Coproporphyrinogen I + 4 CO2 (R04972, EC 4.1.1.37). Catalysed by uroporphyrinogen decarboxylase: hemE.
- Fe2+ => Fe3+. Oxygen + 4 Fe2+ + 4 H+ <=> 4 Fe3+ + 2 H2O (R00078, EC 1.16.3.1). Catalysed by bacterioferritin: bfr (JQS30_06590).
- Heme => Heme O. Heme + H2O + trans,trans-Farnesyl diphosphate <=> Heme O + Diphosphate (R07411, EC 2.5.1.141). Catalysed by heme o synthase: JQS30_08475.
- Heme O => Heme A. Heme O + H2O + 2 Acceptor <=> Heme A + 2 Reduced acceptor (R07412, EC 1.17.99.9). Catalysed by heme a synthase: JQS30_08470.
- Heme => Biliverdin + Fe2+. Heme + 6 Reduced ferredoxin + 3 Oxygen + 6 H+ <=> Biliverdin + Fe2+ + CO + 6 Oxidized ferredoxin + 3 H2O (R11579, EC 1.14.15.20). Catalysed by heme oxygenase (biliverdin-producing, ferredoxin): JQS30_13360.
- Cob(I)alamin => Cobamide coenzyme. ATP + Cob(I)alamin <=> Triphosphate + Cobamide coenzyme (R01492, EC 2.5.1.17). Catalysed by cob(I)alamin adenosyltransferase: JQS30_14510.
- Cobinamide => Adenosyl cobinamide. ATP + Cobinamide <=> Triphosphate + Adenosyl cobinamide (R07268, EC 2.5.1.17). Catalysed by cob(I)alamin adenosyltransferase: JQS30_14510.

[Compounds on the reference map, across all species]
L-Glutamate; Heme; Glycine; L-Threonine; Cobamide coenzyme; 5-Aminolevulinate; Bilirubin; Biliverdin; Cytochrome c; Cob(II)alamin; Siroheme; Cob(I)alamin; Porphobilinogen; Aquacob(III)alamin; Hydroxymethylbilane; Uroporphyrinogen III; Protoporphyrinogen IX; Hemoglobin; Chlorophyllide; Protoporphyrin; Precorrin 2; Uroporphyrin III; 4,5-Dioxopentanoate; Cyanocobalamin; Protochlorophyllide; L-Glutamyl-tRNA(Glu); Transferrin[Fe(II)]2; Dimethylbenzimidazole; Transferrin[Fe(III)]2; (R)-1-Aminopropan-2-ol; Coproporphyrinogen III; Aminoimidazole ribotide; Magnesium protoporphyrin; (S)-4-Amino-5-oxopentanoate; D-1-Aminopropan-2-ol O-phosphate; Magnesium protoporphyrin monomethyl ester; N1-(5-Phospho-alpha-D-ribosyl)-5,6-dimethylbenzimidazole; Chlorophyll a; Chlorophyll b; Uroporphyrinogen I; Uroporphyrin I; Coproporphyrinogen I; Coproporphyrin I; Coproporphyrin III; Precorrin 3A; Cobyrinate; Cobinamide; alpha-Ribazole; Coenzyme F430; Sirohydrochlorin; Apoferritin; Apotransferrin; Oxyhemoglobin; Myoglobin; Cytochrome a; Catalase; Peroxidase; (3Z)-Phycocyanobilin; Bilirubin beta-diglucuronide; L-Urobilinogen; I-Urobilinogen; D-Urobilinogen; L-Urobilin; Urobilin; D-Urobilin; Pheophytin a; Bacteriopheophytin; (3Z)-Phycoerythrobilin; (3Z)-Phytochromobilin; Precorrin 6Y; Precorrin 6X; Hydrogenobyrinate; Precorrin 3B; Precorrin 4; Precorrin 8X; Precorrin 5; Hydrogenobyrinate a,c diamide; Cob(II)yrinate a,c diamide; Cob(I)yrinate a,c diamide; Adenosyl cobyrinate a,c diamide; Adenosyl cobyrinate hexaamide; Adenosyl cobinamide; Adenosyl cobinamide phosphate; Adenosine-GDP-cobinamide; Bacteriochlorophyll a; Bacteriochlorophyll b; Cobalt-sirohydrochlorin; Cobalt-precorrin 4; Cobalt-precorrin 6; Cobalt-dihydro-precorrin 6; Cobalt-precorrin 8; 15,16-Dihydrobiliverdin; 13(1)-Hydroxy-magnesium-protoporphyrin IX 13-monomethyl ester; 13(1)-Oxo-magnesium-protoporphyrin IX 13-monomethyl ester; Divinylprotochlorophyllide; Divinyl chlorophyllide a; Divinylchlorophyll a; Zn-Bacteriochlorophyll a; L-Threonine O-3-phosphate; Fe2+; Fe3+; Heme A; Heme O; Cobalt-precorrin 5A; Cobalt-precorrin 5B; Cobalt-precorrin 7; 7(1)-Hydroxychlorophyllide a; Chlorophyllide b; Cobalt-factor III; Pheophorbide a; Red chlorophyll catabolite; Pyropheophorbide a; Primary fluorescent chlorophyll catabolite; 7(1)-Hydroxychlorophyll a; 3-Vinylbacteriochlorophyllide a; 3-Hydroxyethylbacteriochlorophyllide a; 3-Hydroxyethylchlorophyllide a; Bacteriochlorophyllide a; Bacteriochlorophyllide b; 8-Ethyl-12-methyl-3-vinylbacteriochlorophyllide d; Bacteriochlorophyllide d; Bacteriochlorophyllide c; Bacteriochlorophyll d; Bacteriochlorophyll c; Ferritin; 5-Oxo-delta-bilirubin; Geranylgeranyl bacteriochlorophyllide a; Fe-coproporphyrin III; 8,12-Diethyl-3-vinylbacteriochlorophyllide d; 12-Ethyl-8-propyl-3-vinylbacteriochlorophyllide d; 12-Ethyl-8-isobutyl-3-vinylbacteriochlorophyllide d; 8-Ethyl-12-methylbacteriochlorophyllide d; 8,12-Diethylbacteriochlorophyllide d; 12-Ethyl-8-propylbacteriochlorophyllide d; 12-Ethyl-8-isobutylbacteriochlorophyllide d; Geranylgeranyl bacteriochlorophyllide b; Nickel-sirohydrochlorin; Nickel-sirohydrochlorin a,c-diamide; 15,17(3)-Seco-F430-17(3)-acid; Bacteriochlorophyllide e; Biliverdin-IX-delta; Biliverdin-IX-beta; 5-Hydroxybenzimidazole; 12,18-Didecarboxysiroheme; Dihydro-heme d1; Heme d1; 5-Methoxybenzimidazole; 5-Methoxy-6-methylbenzimidazole

The pathway described above: Porphyrin metabolism - Natronoglycomyces albus
KEGG pathway nav00860
Class: Metabolism > Metabolism of cofactors and vitamins

Porphyrins are a group of chemical compounds with the backbone ring structure consisting of four linked pyrrole units. Metal complexes of porphyrins, as well as those of corrinoids with the one-carbon shorter ring structure, play important biological roles. They include iron-containing heme, magnesium-containing chlorophyll, nickel-containing coenzyme F430 and cobalt-containing cobamide (such as vitamin B12 coenzyme) as shown in this map.

[Modules complete in this genome]
- Siroheme biosynthesis, glutamyl-tRNA => siroheme (M00846)
- Heme biosynthesis, bacteria, glutamyl-tRNA => coproporphyrin III => heme (M00926)

[Related pathways]
- Purine metabolism; Alanine, aspartate and glutamate metabolism; Glycine, serine and threonine metabolism; Riboflavin metabolism
